# Protein homeostasis > ubiquitin-proteasome system > 26S proteasome > 19S regulatory particle > ATPase components > regulatory component RPT4

Organism: Marchantia polymorpha
Source: MapMan bin assignment (PLAZA 5.0)

Genes assigned to this bin (1):
- Mapoly0009s0112

Identifier: 19.2.5.2.1.4
Parent bin: Protein homeostasis > ubiquitin-proteasome system > 26S proteasome > 19S regulatory particle > ATPase components
